Pathway: Cysteine and methionine metabolism - Pseudophryne corroboree (corroboree frog)
KEGG pathway pcob00270
Organism: Pseudophryne corroboree (corroboree frog) (Eukaryotes > Animals > Amphibians > Anura)
The steps and any description are KEGG's general ones. This genome's genes are matched to them by orthology.
Class: Metabolism > Amino acid metabolism

Methionine degradation (module M00035, complete in this genome)
(1) L-Methionine => S-Adenosyl-L-methionine. Orthophosphate + Diphosphate + S-Adenosyl-L-methionine <=> ATP + L-Methionine + H2O (R00177, EC 2.5.1.6). Catalysed by S-adenosylmethionine synthetase: MAT2B (134933190), MAT2A (134936752), MAT1A (135055107).
(2) S-Adenosyl-L-methionine => S-Adenosyl-L-homocysteine. S-Adenosyl-L-methionine + DNA cytosine <=> S-Adenosyl-L-homocysteine + 5-Methylcytosine in DNA (R04858, EC 2.1.1.37). Catalysed by DNA (cytosine-5)-methyltransferase 1: DNMT1 (134936450); DNA (cytosine-5)-methyltransferase 3: DNMT3A (134908819).
(3) S-Adenosyl-L-homocysteine => L-Homocysteine. S-Adenosyl-L-homocysteine + H2O <=> Adenosine + L-Homocysteine (R00192, EC 3.13.2.1). Catalysed by adenosylhomocysteinase: AHCYL2 (134932364), AHCYL1 (135042537).
(4) L-Serine + L-Homocysteine => L-Cystathionine. L-Serine + L-Homocysteine <=> L-Cystathionine + H2O (R01290, EC 4.2.1.22). Catalysed by cystathionine beta-synthase: CBS (135050415).

Further reactions
* S-Adenosyl-L-methionine => S-Adenosylmethioninamine. S-Adenosyl-L-methionine + H+ <=> S-Adenosylmethioninamine + CO2 (R00178, EC 4.1.1.50). Catalysed by S-adenosylmethionine decarboxylase: AMD1 (134909832).
* S-Methyl-5-thio-D-ribose 1-phosphate <=> S-Methyl-5-thio-D-ribulose 1-phosphate (R04420, EC 5.3.1.23). Catalysed by methylthioribose-1-phosphate isomerase: MRI1 (134936139).
* S-Methyl-5-thio-D-ribulose 1-phosphate => 2,3-Diketo-5-methylthiopentyl-1-phosphate. S-Methyl-5-thio-D-ribulose 1-phosphate <=> 2,3-Diketo-5-methylthiopentyl-1-phosphate + H2O (R07392, EC 4.2.1.109). Catalysed by methylthioribulose-1-phosphate dehydratase: APIP (134970312).
* L-Cystathionine => L-Homocysteine. L-Cystathionine + H2O <=> L-Homocysteine + Ammonia + Pyruvate (R01286, EC 4.4.1.13). Catalysed by kynurenine---oxoglutarate transaminase / cysteine-S-conjugate beta-lyase / glutamine---phenylpyruvate transaminase: KYAT1 (134948498).
* S-Adenosyl-L-methionine => S-Adenosyl-L-homocysteine. S-Adenosyl-L-methionine + Glycine <=> S-Adenosyl-L-homocysteine + Sarcosine (R00367, EC 2.1.1.20). Catalysed by glycine N-methyltransferase: GNMT (134910563).
* S-Adenosylmethioninamine => 5'-Methylthioadenosine. S-Adenosylmethioninamine + Spermidine <=> 5'-Methylthioadenosine + Spermine (R02869, EC 2.5.1.22). Catalysed by spermine synthase: SMS (135049840).
* L-Homocysteine => L-Methionine. Betaine + L-Homocysteine <=> N,N-Dimethylglycine + L-Methionine (R02821, EC 2.1.1.5). Catalysed by betaine-homocysteine S-methyltransferase: 135057794.
* 2-Oxobutanoate <=> (S)-2-Aminobutanoate. (S)-2-Aminobutanoate + 2-Oxoglutarate <=> 2-Oxobutanoate + L-Glutamate (R10991, EC 2.6.1.42). Catalysed by branched-chain amino acid aminotransferase: 134966230.
* (S)-2-Aminobutanoate => gamma-L-Glutamyl-L-2-aminobutyrate. ATP + L-Glutamate + (S)-2-Aminobutanoate <=> ADP + Orthophosphate + gamma-L-Glutamyl-L-2-aminobutyrate (R10993, EC 6.3.2.2). Catalysed by glutamate---cysteine ligase catalytic subunit: GCLC (134909631).
* L-Cysteine <=> Pyruvate. L-Cysteine + H2O <=> Hydrogen sulfide + Pyruvate + Ammonia (R00782, EC 4.4.1.13). Catalysed by kynurenine---oxoglutarate transaminase / cysteine-S-conjugate beta-lyase / glutamine---phenylpyruvate transaminase: KYAT1.
* 3-Sulfino-L-alanine => 3-Sulfinylpyruvate. 3-Sulfino-L-alanine + 2-Oxoglutarate <=> 3-Sulfinylpyruvate + L-Glutamate (R02619, EC 2.6.1.1). Catalysed by aspartate aminotransferase, mitochondrial: GOT2 (134969717).
* L-Cysteine <=> Mercaptopyruvate. L-Cysteine + 2-Oxoglutarate <=> Mercaptopyruvate + L-Glutamate (R00895, EC 2.6.1.3). Catalysed by cysteine transaminase: CISD1 (135058114).
* Mercaptopyruvate => 3-Mercaptolactate. 3-Mercaptolactate + NAD+ <=> Mercaptopyruvate + NADH + H+ (R03104, EC 1.1.1.27). Catalysed by L-lactate dehydrogenase: LDHB (134933335), 134970342.
* Mercaptopyruvate => Pyruvate. Mercaptopyruvate + Thioredoxin <=> Hydrogen sulfide + Pyruvate + Thioredoxin disulfide (R03105, EC 2.8.1.2). Catalysed by thiosulfate/3-mercaptopyruvate sulfurtransferase: MPST (134958216).
* L-Cysteine <=> Mercaptopyruvate. L-Cysteine + 2-Oxoglutarate <=> Mercaptopyruvate + Glutamate (R00896, EC 2.6.1.1). Catalysed by aspartate aminotransferase, mitochondrial: GOT2.
* L-Cysteate <=> 3-Sulfopyruvate. L-Cysteate + 2-Oxoglutarate <=> 3-Sulfopyruvate + L-Glutamate (R02433, EC 2.6.1.1). Catalysed by aspartate aminotransferase, mitochondrial: GOT2.
* L-Cystine => Thiocysteine. L-Cystine + H2O <=> Pyruvate + Ammonia + Thiocysteine (R02408, EC 4.4.1.13). Catalysed by kynurenine---oxoglutarate transaminase / cysteine-S-conjugate beta-lyase / glutamine---phenylpyruvate transaminase: KYAT1.
* L-Serine => Dehydroalanine. L-Serine <=> Dehydroalanine + H2O (R00590, EC 4.3.1.17). Catalysed by L-serine/L-threonine ammonia-lyase: SDS (134888265).
* O-Phospho-L-serine <=> 3-Phosphonooxypyruvate. O-Phospho-L-serine + 2-Oxoglutarate <=> 3-Phosphonooxypyruvate + L-Glutamate (R04173, EC 2.6.1.52). Catalysed by phosphoserine aminotransferase: PSAT1 (134895318).
* (2R)-3-Sulfolactate <=> 3-Sulfopyruvate. (2R)-3-Sulfolactate + NAD+ <=> 3-Sulfopyruvate + NADH + H+ (R07136, EC 1.1.1.37). Catalysed by malate dehydrogenase: MDH1 (134910434); malate dehydrogenase: MDH2 (135030833).

Modules complete in this genome
* Methionine degradation (M00035)
